Signalling family: HSPG signalling
Organism: Danio rerio
Source: CellChatDB

Ligand -> receptor pairs (+ joins subunits):
hspg2 -> dag1 (ecm-receptor; KEGG: mmu04512)

Ligand-side genes: hspg2
Receptor genes: dag1